Organism: Salmonella bongori serovar 66:z41:- str. SA19983605. Proteins placed by automatic annotation (unreviewed entries).

Sub-pathway: ADP-L-glycero-beta-D-manno-heptose from D-glycero-beta-D-manno-heptose 7-phosphate
Step 1 of 4: D-glycero-beta-D-manno-heptose-7-phosphate kinase (EC 2.7.1.167); D-glycero-beta-D-manno-heptose 1-phosphate adenylyltransferase (EC 2.7.7.70). Genes: hldE (LFZ56_03365, A0A248K521)
  D-glycero-beta-D-manno-heptose 7-phosphate + ATP = D-glycero-beta-D-manno-heptose 1,7-bisphosphate + ADP + H(+) [RHEA:27473]
  D-glycero-beta-D-manno-heptose 1-phosphate + ATP + H(+) = ADP-D-glycero-beta-D-manno-heptose + diphosphate [RHEA:27465]
Step 2 of 4: D-glycero-beta-D-manno-heptose 1,7-bisphosphate 7-phosphatase (EC 3.1.3.82). Genes: LFZ56_17185 (A0A248KCQ2)
  D-glycero-beta-D-manno-heptose 1,7-bisphosphate + H2O = D-glycero-beta-D-manno-heptose 1-phosphate + phosphate [RHEA:28518]
Step 4 of 4: ADP-glyceromanno-heptose 6-epimerase (EC 5.1.3.20). Genes: hldD (LFZ56_00575, A0A248K533)
  ADP-D-glycero-beta-D-manno-heptose = ADP-L-glycero-beta-D-manno-heptose [RHEA:17577]

Pathway: ADP-L-glycero-beta-D-manno-heptose biosynthesis (nucleotide-sugar biosynthesis) in Salmonella bongori serovar 66:z41:- str. SA19983605.
